Clusters of the STRING functional association network
Organism: Capsicum annuum

Mixed, incl. Nucleoporin Nup186/Nup192/Nup205, and Formation of anatomical boundary: T459_34354, T459_35635, T459_22961, T459_23378, T459_21901, T459_08560, T459_01224
Mixed, incl. Tetratricopeptide repeat, and Calmodulin binding protein, C-terminal domain: T459_29865, T459_35316, T459_25315, T459_24001, T459_18221, T459_18397
Mixed, incl. Cellular response to sulfur starvation, and Protein of unknown function (DUF616): T459_29870, T459_22897, T459_23501, T459_14903, T459_08511, T459_04607, T459_05648
Mixed, incl. Protein of unknown function DUF639, and Protein of unknown function (DUF707): T459_34577, T459_13172, T459_15982, T459_34192, T459_10798, T459_01931
Mixed, incl. SAWADEE domain, and Response to microbial phytotoxin: T459_21505, T459_30904, T459_18605, T459_16017, T459_09856
Mixed, incl. RING/Ubox like zinc-binding domain, and Fucose metabolic process: T459_32423, T459_32425, T459_34709, T459_32169, T459_29400, T459_29906, T459_30498, T459_30842, T459_31308, T459_26734, T459_27866, T459_24482, T459_20910, T459_17203, T459_14482, T459_15226, T459_12766, T459_12995, T459_08815, T459_09150, T459_09787, T459_10980, T459_05354, T459_00634, T459_00947, T459_02162
Mixed, incl. Fucose metabolic process, and Tetraspanin, conserved site: T459_32423, T459_32425, T459_32169, T459_29400, T459_29906, T459_30842, T459_31308, T459_26734, T459_27866, T459_24482, T459_20910, T459_17203, T459_14482, T459_15226, T459_12766, T459_12995, T459_08815, T459_09150, T459_00634, T459_00947
Mostly uncharacterized, incl. Tetraspanin, conserved site, and Ubiquitin-2 like Rad60 SUMO-like: T459_32423, T459_32425, T459_29906, T459_31308, T459_26734, T459_27866, T459_24482, T459_20910, T459_17203, T459_15226, T459_12766, T459_12995, T459_09150, T459_00947
Mixed, incl. Ubiquitin-2 like Rad60 SUMO-like, and RING/Ubox like zinc-binding domain: T459_29906, T459_31308, T459_27866, T459_20910, T459_00947
Mixed, incl. Homeodomain, ZF-HD class, and ZF-HD protein dimerisation region: T459_32425, T459_26734, T459_17203, T459_15226, T459_12766, T459_12995
Mixed, incl. Protein O-linked fucosylation, and ETO1-like: T459_32169, T459_29400, T459_30842, T459_14482, T459_08815, T459_00634
Mixed, incl. RING/Ubox like zinc-binding domain, and Putative O-fucosyltransferase, plant: T459_34709, T459_30498, T459_09787, T459_10980, T459_05354, T459_02162
Mixed, incl. ETO1-like, and DOCKER domain: T459_23574, T459_34024, T459_16938, T459_32434, T459_27308, T459_25582, T459_16299, T459_15033, T459_07445, T459_09364, T459_10161, T459_05461, T459_05930
Mixed, incl. Sec7/BIG1-like, C-terminal domain, and ETO1-like: T459_23574, T459_16938, T459_16299, T459_07445, T459_10161, T459_05461
Mixed, incl. Plant pleckstrin homology-like region, and ETO1-like: T459_34024, T459_32434, T459_27308, T459_25582, T459_15033, T459_05930
Mixed, incl. Protein of unknown function (DUF707), and Putative O-fucosyltransferase, plant: T459_14726, T459_02091, T459_35290, T459_27231, T459_25025, T459_18545, T459_05080
Mixed, incl. Class III homeodomain-leucine zipper family, and Domain in glucosyltransferases, myotubularins and other putative membrane-associated proteins: T459_16326, T459_20510, T459_30445, T459_30446, T459_23356, T459_16617, T459_14169, T459_14186, T459_14704, T459_11948, T459_08616, T459_10353, T459_06764, T459_06989, T459_02637
Mixed, incl. Cell morphogenesis N-terminal, and Cell wall beta-glucan metabolic process: T459_20510, T459_14169, T459_14186, T459_14704, T459_11948, T459_06764, T459_06989
Class III homeodomain-leucine zipper family, and Rop guanine nucleotide exchange factor: T459_16326, T459_30445, T459_30446, T459_08616, T459_10353
Mixed, incl. MEKHLA domain, and Transcription factor RADIALIS-like: T459_30974, T459_13276, T459_34094, T459_33559, T459_33576, T459_30528, T459_26652, T459_23348, T459_24105, T459_19901, T459_20697, T459_13774, T459_14170, T459_12218, T459_11038, T459_05005, T459_05006, T459_00434, T459_01453, T459_01784
Mixed, incl. Transcription factor RADIALIS-like, and QLQ: T459_30974, T459_13276, T459_34094, T459_33559, T459_30528, T459_26652, T459_24105, T459_19901, T459_20697, T459_14170, T459_12218, T459_11038, T459_00434, T459_01784
Mixed, incl. QLQ, and Acid phosphatase, class B-like: T459_13276, T459_33559, T459_26652, T459_11038, T459_00434, T459_01784
MEKHLA domain, and Regulation of binding: T459_33576, T459_23348, T459_05005, T459_05006, T459_01453
Mostly uncharacterized, incl. Guanine-nucleotide releasing factor, and DNA-templated transcriptional start site selection: T459_22187, T459_23148, T459_28773, T459_04476, T459_06690, T459_32151, T459_29947, T459_31136, T459_28212, T459_26627, T459_23163, T459_23461, T459_18681, T459_15089, T459_10777, T459_04778, T459_05946, T459_06085
Mostly uncharacterized, incl. DNA-templated transcriptional start site selection, and Cellular response to molecule of bacterial origin: T459_23148, T459_28773, T459_06690, T459_32151, T459_26627, T459_23163, T459_23461, T459_18681, T459_15089, T459_10777, T459_04778, T459_05946
Mixed, incl. DNA-templated transcriptional start site selection, and Cellular response to molecule of bacterial origin: T459_23148, T459_28773, T459_18681, T459_10777, T459_04778, T459_05946
Mostly uncharacterized, incl. Sterile alpha motif., and Protein phosphatase inhibitor 2 (IPP-2): T459_16539, T459_33550, T459_26770, T459_28377, T459_22919, T459_23408, T459_24211, T459_24216, T459_24260, T459_24585, T459_20933, T459_16298, T459_16803, T459_13277, T459_09258
Mixed, incl. Cellulose synthase, and Rust resistance kinase Lr10: T459_16539, T459_26770, T459_24216, T459_24260, T459_20933, T459_16803
Mixed, incl. Sterile alpha motif., and Protein phosphatase inhibitor 2 (IPP-2): T459_33550, T459_22919, T459_23408, T459_24211, T459_13277, T459_09258
Mostly uncharacterized, incl. Rubber elongation factor, and Intron splicing facilitator CRS1/CFM2/CFM3: T459_08818, T459_06939, T459_17254, T459_32622, T459_00010, T459_08302, T459_29133, T459_32928, T459_29327, T459_31079, T459_19278, T459_19277, T459_19835, T459_15909, T459_14953, T459_11211, T459_12598, T459_13275, T459_13401, T459_02022, T459_03699, T459_03700, SRP1
Mixed, incl. Rubber elongation factor, and Intron splicing facilitator CRS1/CFM2/CFM3: T459_06939, T459_17254, T459_00010, T459_08302, T459_29133, T459_32928, T459_31079, T459_19278, T459_19277, T459_19835, T459_14953, T459_12598, T459_02022, T459_03699, T459_03700, SRP1
Rubber elongation factor, and Cellulose synthase: T459_08302, T459_19835, T459_12598, T459_03699, T459_03700
Mixed, incl. Intron splicing facilitator CRS1/CFM2/CFM3, and Rubber elongation factor: T459_00010, T459_29133, T459_32928, T459_19278, T459_19277, SRP1
Mixed, incl. Protein PSK SIMULATOR, and Homeodomain, ZF-HD class: T459_08818, T459_32622, T459_29327, T459_15909, T459_11211, T459_13275, T459_13401
Mixed, incl. Type II CAAX prenyl endopeptidase Rce1-like, and MEKHLA domain: T459_04028, T459_15215, T459_24950, T459_25608, T459_21483, T459_13707, T459_14087
NPR1/NIM1-like, C-terminal, and Transcription factor TGA like domain: T459_28028, T459_13861, T459_19502, T459_33480, TGA, NPR1
Mixed, incl. Guanine-nucleotide releasing factor, and Zinc finger protein 3-like: T459_34242, T459_32537, T459_28929, T459_25280, T459_25565, T459_22448, T459_16598, T459_11367, T459_11418, T459_11920, T459_10558
Mixed, incl. Guanine-nucleotide releasing factor, and GDSL-like Lipase/Acylhydrolase: T459_32537, T459_25565, T459_22448, T459_16598, T459_11367, T459_11920
Mixed, incl. BZR family, and Circadian regulation of translation: T459_23825, T459_08585, T459_29547, T459_25571, T459_18361
Mixed, incl. Plant bZIP transcription factors, and poly(A)-specific ribonuclease activity: T459_35707, T459_32866, T459_31856, T459_16316, T459_17622, T459_10123, T459_01831
